Organism: Triticum dicoccoides
Source: MapMan bin assignment (PLAZA 5.0)

Genes assigned to this bin (14):
- LOC119271839 (STE20/SPS1-related proline-alanine-rich protein kinase-like)
- LOC119304409 (germinal center kinase 3-like)
- LOC119309231 (serine/threonine-protein kinase BLUS1-like)
- LOC119316289 (serine/threonine-protein kinase BLUS1-like)
- LOC119323545 (serine/threonine-protein kinase BLUS1-like)
- LOC119341960 (serine/threonine-protein kinase BLUS1-like)
- LOC119354812 (serine/threonine-protein kinase svkA-like)
- LOC119363525 (serine/threonine-protein kinase 24-like)
- SIK1 (Protein kinase superfamily protein)
- TRIDC1BG033320
- TRIDC5AG032000
- TRIDC6AG053160
- TRIDC6BG061710
- TRIDC7AG029890

MapMan bin: Protein modification > phosphorylation > STE protein kinase superfamily > protein kinase (MAP4K)
Identifier: 18.4.2.3
Parent bin: Protein modification > phosphorylation > STE protein kinase superfamily
